EMBL GEMs Lactobacillus gigeriorum DSM 23908 CRBIP 24 85: Inorganic Ion Transport and Metabolism
Organism: Lactobacillus gigeriorum DSM 23908 CRBIP 24 85
28 reactions and 13 genes.
The model file names no subsystems; reactions are grouped by the subsystem or pathway that their identifiers have in BiGG, VMH, KEGG or MetaCyc, so a group may be only a fragment of its pathway.

- H+ [cytosol] + 2 Chloride [periplasm] → 2 Chloride [cytosol] + H+ [periplasm]. Chloride transport out via proton antiport (2:1) (periplasm), encoded by WP_008472865.1.
- 4 Cu+ + 4 H+ + O2 → 4 Cu2+ + 2 H2O in the periplasm. Cuprous Oxidase (Cu+1) (EC 1.16.3), encoded by WP_008473910.1.
- Cu2+ [periplasm] → Cu2+ [cytosol]. Copper transport in via permease (no H+), no gene assigned.
- ATP [cytosol] + Cu2+ [cytosol] + H2O [cytosol] → ADP [cytosol] + H+ [cytosol] + Phosphate [cytosol] + Cu2+ [periplasm]. Copper (Cu+2) ABC transporter (periplasm) (EC 3.6.3.4), encoded by WP_008472858.1.
- Enterochelin + 3 H2O → 3 2,3-dihydroxybenzoylserine + 3 H+ in the cytosol. Enterochelin Esterase (EC 3.1.1), no gene assigned.
- ATP [cytosol] + H2O [cytosol] + Fe2+ [periplasm] → ADP [cytosol] + Fe2+ [cytosol] + H+ [cytosol] + Phosphate [cytosol]. Iron (II) transport via ABC system (periplasm), encoded by WP_008474201.1.
- 4 Fe2+ + 4 H+ + O2 → 4 Fe3+ + 2 H2O in the periplasm. Ferroxidase (EC 1.16.3.1), encoded by WP_008473910.1.
- Hydrogen sulfide + 2 O2 → 2 H+ + Sulfate in the cytosol. Hydrogen sulfide oxidation, no gene assigned.
- H+ [periplasm] + Potassium [periplasm] → H+ [cytosol] + Potassium [cytosol]. Potassium transport in via proton symport (periplasm), encoded by WP_008472502.1 or WP_056987843.1.
- ATP [cytosol] + H2O [cytosol] + Magnesium [periplasm] → ADP [cytosol] + H+ [cytosol] + Magnesium [cytosol] + Phosphate [cytosol]. Magnesium (Mg+2) ABC transporter (ubtake, periplasm) (EC 3.6.3.2), encoded by WP_008472565.1 or WP_008472895.1 or WP_008472921.1.
- 2 Sodium [cytosol] + 3 H+ [periplasm] → 3 H+ [cytosol] + 2 Sodium [periplasm]. Sodium proton antiporter (H:NA is 1.5) (periplasm), no gene assigned.
- Ammonium [periplasm] ⇌ Ammonium [cytosol]. Ammonia reversible transport (periplasm), spontaneous (no gene).
- H+ [periplasm] + Nitrite [periplasm] ⇌ H+ [cytosol] + Nitrite [cytosol]. Nitrite transport in via proton symport, reversible (periplasm), encoded by WP_008473161.1.
- O2 [periplasm] ⇌ O2 [cytosol]. O2 transport via diffusion (periplasm), spontaneous (no gene).
- H+ [periplasm] + Phosphate [periplasm] ⇌ H+ [cytosol] + Phosphate [cytosol]. Phosphate reversible transport via symport (periplasm), encoded by WP_008473169.1.
- Cadmium [cytosol] + H+ [periplasm] → H+ [cytosol] + Cadmium [periplasm]. Cadmium (Cd+2) transport out via proton antiport (periplasm), encoded by WP_008472683.1.
- Cadmium [periplasm] → Cadmium [cytosol]. Cadmium (+2) transport in via permease (no H+), no gene assigned.
- ATP [cytosol] + Co2+ [cytosol] + H2O [cytosol] → ADP [cytosol] + H+ [cytosol] + Phosphate [cytosol] + Co2+ [periplasm]. Cobalt (Co+2) ABC transporter (periplasm), encoded by WP_008472829.1.
- ATP [cytosol] + H2O [cytosol] + Co2+ [periplasm] → ADP [cytosol] + Co2+ [cytosol] + H+ [cytosol] + Phosphate [cytosol]. Cobalt II transport via ABC system periplasm I, no gene assigned.
- Co2+ [cytosol] + H+ [periplasm] → H+ [cytosol] + Co2+ [periplasm]. Cobalt (Co+2) transport out via proton antiport (periplasm), encoded by WP_008472683.1.
- Co2+ [periplasm] → Co2+ [cytosol]. Cobalt transport in via permease (no H+), no gene assigned.
- Mn2+ [cytosol] + H+ [periplasm] → H+ [cytosol] + Mn2+ [periplasm]. Manganese (Mn+2) transport out via proton antiport (periplasm), encoded by WP_008472683.1.
- Mn2+ [periplasm] → Mn2+ [cytosol]. Manganese transport in via permease (no H+), no gene assigned.
- Nickel [cytosol] + H+ [periplasm] → H+ [cytosol] + Nickel [periplasm]. Nickle (Ni+2) transport out via proton antiport (periplasm), encoded by WP_008472683.1.
- ATP [cytosol] + H2O [cytosol] + Nickel [periplasm] → ADP [cytosol] + H+ [cytosol] + Nickel [cytosol] + Phosphate [cytosol]. Nickel transport via ABC system (uptake, periplasm) (EC 3.6.3.24), encoded by WP_008472565.1.
- ATP [cytosol] + H2O [cytosol] + Zinc [cytosol] → ADP [cytosol] + H+ [cytosol] + Phosphate [cytosol] + Zinc [periplasm]. Zinc (Zn+2) ABC transporter, efflux (periplasm) (EC 3.6.3.5), encoded by WP_008472829.1.
- Zinc [periplasm] → Zinc [cytosol]. Zinc transport in via permease (no H+), no gene assigned.
- Zinc [cytosol] + H+ [periplasm] → H+ [cytosol] + Zinc [periplasm]. Zinc (Zn+2) transport out via proton antiport (periplasm), encoded by WP_008472683.1.

Genes: WP_008472683.1, WP_008472865.1, WP_008472829.1, WP_008473910.1, WP_008472858.1, WP_008474201.1, WP_008472502.1, WP_056987843.1, WP_008472565.1, WP_008472895.1, WP_008472921.1, WP_008473161.1, WP_008473169.1